Organism: Mitsuokella multacida DSM 20544. Proteins placed by automatic annotation (unreviewed entries).

Sub-pathway: 4-methyl-5-(2-phosphoethyl)-thiazole from 5-(2-hydroxyethyl)-4-methylthiazole
Step 1 of 1: hydroxyethylthiazole kinase (EC 2.7.1.50). Genes: thiM (MITSMUL_03193, C9KJJ4)
  5-(2-hydroxyethyl)-4-methylthiazole + ATP = 4-methyl-5-(2-phosphooxyethyl)-thiazole + ADP + H(+) [RHEA:24212]

Sub-pathway: thiamine phosphate from 4-amino-2-methyl-5-diphosphomethylpyrimidine and 4-methyl-5-(2-phosphoethyl)-thiazole
Step 1 of 1: thiamine phosphate synthase (EC 2.5.1.3). Genes: thiE (MITSMUL_03195, C9KJJ6)
  4-methyl-5-(2-phosphooxyethyl)-thiazole + 4-amino-2-methyl-5-(diphosphooxymethyl)pyrimidine + H(+) = thiamine phosphate + diphosphate [RHEA:22328]
  2-(2-carboxy-4-methylthiazol-5-yl)ethyl phosphate + 4-amino-2-methyl-5-(diphosphooxymethyl)pyrimidine + 2 H(+) = thiamine phosphate + CO2 + diphosphate [RHEA:47848]
  2-[(2R,5Z)-2-carboxy-4-methylthiazol-5(2H)-ylidene]ethyl phosphate + 4-amino-2-methyl-5-(diphosphooxymethyl)pyrimidine + 2 H(+) = thiamine phosphate + CO2 + diphosphate [RHEA:47844]

Not placed at a step:
Member: phosphomethylpyrimidine synthase (EC 4.1.99.17). Genes: thiC (MITSMUL_05199, C9KPP1)
  5-amino-1-(5-phospho-beta-D-ribosyl)imidazole + S-adenosyl-L-methionine = 4-amino-2-methyl-5-(phosphooxymethyl)pyrimidine + CO + 5'-deoxyadenosine + formate + L-methionine + 3 H(+) [RHEA:24840]
Member: thiazole synthase (EC 2.8.1.10). Genes: thiG (MITSMUL_03751, C9KKQ1)
  [ThiS sulfur-carrier protein]-C-terminal-Gly-aminoethanethioate + 2-iminoacetate + 1-deoxy-D-xylulose 5-phosphate = [ThiS sulfur-carrier protein]-C-terminal Gly-Gly + 2-[(2R,5Z)-2-carboxy-4-methylthiazol-5(2H)-ylidene]ethyl phosphate + 2 H2O + H(+) [RHEA:26297]

Pathway: thiamine diphosphate biosynthesis (cofactor biosynthesis) in Mitsuokella multacida DSM 20544.
